FMN biosynthesis in Reichenbachiella agariperforans

Class: Cofactor biosynthesis. Proteins placed by automatic annotation (unreviewed entries).

Sub-pathway: FMN from riboflavin (ATP route)
Step 1 of 1: riboflavin kinase (EC 2.7.1.26); FAD synthase (EC 2.7.7.2). Genes: SAMN04488028_102108 (A0A1M6N5M1)
  riboflavin + ATP = FMN + ADP + H(+) [RHEA:14357]
  FMN + ATP + H(+) = FAD + diphosphate [RHEA:17237]
